Organism: Cedecea neteri SSMD04, genome GCF_000757825.1 (Gammaproteobacteria); 12 of 14 orthologous groups of one pathway present.

- GlnS, Glutamyl-tRNA synthetase (COG0008; EC 6.1.1.17): JT31_RS06185 (WP_038474659.1, 555 aa), JT31_RS08345 (WP_038475476.1, 294 aa), JT31_RS18350 (WP_038480453.1, 471 aa)
  tRNA(Glu) + L-glutamate + ATP = L-glutamyl-tRNA(Glu) + AMP + diphosphate
- HemA, Glutamyl-tRNA reductase (COG0373; EC 1.2.1.70): JT31_RS22325 (WP_038482389.1, 418 aa)
  (S)-4-amino-5-oxopentanoate + tRNA(Glu) + NADP(+) = L-glutamyl-tRNA(Glu) + NADPH + H(+)
- HemL, Glutamate-1-semialdehyde aminotransferase (COG0001; EC 5.4.3.8): JT31_RS08295 (WP_038475463.1, 426 aa)
  (S)-4-amino-5-oxopentanoate = 5-aminolevulinate
- HemB, Delta-aminolevulinic acid dehydratase (porphobilinogen synthase) (COG0113; EC 4.2.1.24): JT31_RS11185 (WP_038476821.1, 340 aa)
  2 5-aminolevulinate = porphobilinogen + 2 H2O + H(+)
- HemC, Porphobilinogen deaminase (COG0181; EC 2.5.1.61): JT31_RS11345 (WP_038476897.1, 313 aa)
  4 porphobilinogen + H2O = hydroxymethylbilane + 4 NH4(+)
- HemD, Uroporphyrinogen-III synthase (COG1587; EC 4.2.1.75): JT31_RS11350 (WP_038476900.1, 248 aa)
  hydroxymethylbilane = uroporphyrinogen III + H2O
- HemE, Uroporphyrinogen-III decarboxylase (COG0407; EC 4.1.1.37): JT31_RS10975 (WP_038476762.1, 355 aa)
  uroporphyrinogen III + 4 H(+) = coproporphyrinogen III + 4 CO2
- HemF, Coproporphyrinogen III oxidase, oxygen-dependent (COG0408; EC 1.3.3.3): JT31_RS18215 (WP_038480397.1, 301 aa)
  coproporphyrinogen III + O2 + 2 H(+) = protoporphyrinogen IX + 2 CO2 + 2 H2O
- HemN, Coproporphyrinogen III oxidase, SAM-dependent (COG0635; EC 1.3.98.3): JT31_RS10330 (WP_038476457.1, 448 aa), JT31_RS12080 (WP_038477239.1, 457 aa), JT31_RS15470 (WP_038478957.1, 378 aa)
  coproporphyrinogen III + 2 S-adenosyl-L-methionine = protoporphyrinogen IX + 2 5'-deoxyadenosine + 2 L-methionine + 2 CO2
- FldA, Protoporphyrinogen IX dehydrogenase (menaquionone) (COG0716; EC 1.3.5.3): JT31_RS06165 (WP_081948222.1, 176 aa), JT31_RS12215 (WP_038477302.1, 149 aa), JT31_RS15815 (WP_038479157.1, 173 aa), JT31_RS16210 (WP_038479365.1, 149 aa)
  protoporphyrinogen IX + 3 a quinone = protoporphyrin IX + 3 a quinol
- HemH, Protoheme ferro-lyase (ferrochelatase) (COG0276; EC 4.99.1.1): JT31_RS17880 (WP_038480228.1, 320 aa)
- CysG2, Siroheme synthase (precorrin-2 oxidase/ferrochelatase domain) (COG1648; EC 1.3.1.76): JT31_RS13760 (WP_038478127.1, 457 aa)
  precorrin-2 + NAD(+) = sirohydrochlorin + NADH + 2 H(+)
Not found in this genome: HemY (COG1232), HemJ (COG1981)

Pathway or system: Heme biosynthesis.
